Quorum sensing - Pseudomonas eucalypticola
KEGG pathway pez02024
Organism: Pseudomonas eucalypticola (Prokaryotes > Bacteria > other Gammaproteobacteria > Pseudomonas)
The steps and any description are KEGG's general ones. This genome's genes are matched to them by orthology.
Class: Cellular Processes > Cellular community - prokaryotes

[Interactions and regulation (reference wiring, genes placed by orthology)]
HWQ56_24810 [lasR] induces expression of HWQ56_26105 [trpE] and HWQ56_26100 [trpG].
HWQ56_08515 [qseC] activates HWQ56_08510 [qseB] and HWQ56_08455 [kdpE] by phosphorylation.
HWQ56_08510 [qseB] induces expression of HWQ56_27380 [flhD] and flhC.
HWQ56_12405 [expI] is linked to HWQ56_12400 [expR] via N-(3-Oxohexanoyl)-L-homoserine lactone/N-(3-Oxooctanoyl)homoserine lactone.
HWQ56_12400 [expR] induces expression of HWQ56_12405 [expI] and HWQ56_12400 [expR].
HWQ56_12400 [expR] represses expression of HWQ56_12400 [expR].
crp/HWQ56_22960 [crp] induces expression of HWQ56_00395 [zur].
HWQ56_15095 [toxJ] induces expression of ribA, ribD and adeC group (adeC, HWQ56_04955 [oprM], HWQ56_08170 [oprM], HWQ56_11430 [oprM], HWQ56_11650 [oprM], HWQ56_15100 [oprM], HWQ56_15615 [oprM], HWQ56_19890 [oprM], HWQ56_19895 [oprM]).

[Genes]
hfq (HWQ56_02790): RNA chaperone Hfq [K03666]
HWQ56_24810: LuxR family transcriptional regulator [K18304]
HWQ56_26105: anthranilate synthase component I [K01657; EC 4.1.3.27]
HWQ56_26100: aminodeoxychorismate/anthranilate synthase component II [K01658; EC 4.1.3.27]
HWQ56_08850: 3-deoxy-7-phosphoheptulonate synthase [K01626; EC 2.5.1.54]
HWQ56_17635: 3-deoxy-7-phosphoheptulonate synthase [K01626; EC 2.5.1.54]
HWQ56_20985: 3-deoxy-7-phosphoheptulonate synthase class II [K01626; EC 2.5.1.54]
HWQ56_08515: sensor histidine kinase N-terminal domain-containing protein [K07645; EC 2.7.13.3]
HWQ56_08510: response regulator [K07666]
HWQ56_27380: flagellar transcriptional regulator FlhD [K02403]
flhC (HWQ56_27375): flagellar transcriptional regulator FlhC [K02402]
HWQ56_08455: response regulator [K07667]
HWQ56_28775: hypothetical protein [K20530; EC 7.4.2.8]
HWQ56_04285: ABC transporter substrate-binding protein [K02055]
HWQ56_06075: ABC transporter substrate-binding protein [K02055]
HWQ56_06595: extracellular solute-binding protein [K02055]
HWQ56_26135: ABC transporter substrate-binding protein [K02055]
HWQ56_04275: ABC transporter permease [K02053]
HWQ56_06060: ABC transporter permease [K02053]
HWQ56_06580: ABC transporter permease [K02053]
HWQ56_26125: ABC transporter permease [K02053]
HWQ56_04280: ABC transporter permease [K02054]
HWQ56_06065: ABC transporter permease [K02054]
HWQ56_06585: ABC transporter permease subunit [K02054]
HWQ56_26130: ABC transporter permease [K02054]
HWQ56_04270: ABC transporter ATP-binding protein [K02052]
HWQ56_06070: ABC transporter ATP-binding protein [K02052]
HWQ56_06575: ABC transporter ATP-binding protein [K02052]
HWQ56_26140: ABC transporter ATP-binding protein [K02052]
HWQ56_02910: ABC transporter substrate-binding protein [K01999]
HWQ56_06360: branched-chain amino acid ABC transporter substrate-binding protein [K01999]
HWQ56_13780: branched-chain amino acid ABC transporter substrate-binding protein [K01999]
HWQ56_17405: penicillin-binding protein activator [K01999]
HWQ56_18370: transporter substrate-binding domain-containing protein [K01999]
HWQ56_23050: ABC transporter substrate-binding protein [K01999]
HWQ56_02915: branched-chain amino acid ABC transporter permease LivH [K01997]
HWQ56_13760: branched-chain amino acid ABC transporter permease [K01997]
HWQ56_17410: branched-chain amino acid ABC transporter permease [K01997]
HWQ56_23060: branched-chain amino acid ABC transporter permease [K01997]
livM (HWQ56_02920): high-affinity branched-chain amino acid ABC transporter permease LivM [K01998]
HWQ56_06350: high-affinity branched-chain amino acid ABC transporter permease LivM [K01998]
HWQ56_13765: ABC transporter ATP-binding protein [K01998]
HWQ56_17415: branched-chain amino acid ABC transporter permease [K01998]
HWQ56_23055: branched-chain amino acid ABC transporter permease [K01998]
HWQ56_02925: ATP-binding cassette domain-containing protein [K01995]
livG (HWQ56_06345): high-affinity branched-chain amino acid ABC transporter ATP-binding protein LivG [K01995]
HWQ56_13770: ABC transporter ATP-binding protein [K01995]
HWQ56_17420: ABC transporter ATP-binding protein [K01995]
HWQ56_23065: ABC transporter ATP-binding protein [K01995]
HWQ56_02930: ABC transporter ATP-binding protein [K01996]
HWQ56_06340: ABC transporter ATP-binding protein [K01996]
HWQ56_13775: ABC transporter ATP-binding protein [K01996]
HWQ56_17425: ABC transporter ATP-binding protein [K01996]
HWQ56_23080: ABC transporter ATP-binding protein [K01996]
HWQ56_12405: acyl-homoserine-lactone synthase [K22956; EC 2.3.1.184]
HWQ56_12400: LuxR family transcriptional regulator [K19734]
HWQ56_13265: enoyl-CoA hydratase/isomerase family protein [K13816]
HWQ56_16775: BapA prefix-like domain-containing protein [K20276]
HWQ56_06405: long-chain-fatty-acid--CoA ligase [K01897; EC 6.2.1.3]
HWQ56_06415: long-chain fatty acid--CoA ligase [K01897; EC 6.2.1.3]
HWQ56_22960: cyclic nucleotide-binding domain-containing protein [K10914]
crp (HWQ56_26080): cAMP-activated global transcriptional regulator CRP [K10914]
HWQ56_00395: transcriptional repressor [K09823]
HWQ56_15095: helix-turn-helix transcriptional regulator [K20330]
ribA (HWQ56_25630): GTP cyclohydrolase II [K01497; EC 3.5.4.25]
ribD (HWQ56_25670): bifunctional diaminohydroxyphosphoribosylaminopyrimidine deaminase/5-amino-6-(5-phosphoribosylamino)uracil reductase RibD [K11752; EC 3.5.4.26, 1.1.1.193]
HWQ56_04955: efflux transporter outer membrane subunit [K18139]
HWQ56_08170: efflux transporter outer membrane subunit [K18139]
HWQ56_11430: efflux transporter outer membrane subunit [K18139]
HWQ56_11650: efflux transporter outer membrane subunit [K18139]
HWQ56_15100: efflux transporter outer membrane subunit [K18139]
HWQ56_15615: efflux transporter outer membrane subunit [K18139]
adeC (HWQ56_17755): AdeC/AdeK/OprM family multidrug efflux complex outer membrane factor [K18139]
HWQ56_19890: efflux transporter outer membrane subunit [K18139]
HWQ56_19895: efflux transporter outer membrane subunit [K18139]
adeC (HWQ56_23565): AdeC/AdeK/OprM family multidrug efflux complex outer membrane factor [K18139]
HWQ56_13815: ABC transporter substrate-binding protein [K02035]
HWQ56_14465: ABC transporter substrate-binding protein [K02035]
HWQ56_15825: ABC transporter substrate-binding protein [K02035]
HWQ56_16985: ABC transporter substrate-binding protein [K02035]
HWQ56_18220: hypothetical protein [K02035]
HWQ56_18235: ABC transporter substrate-binding protein [K02035]
HWQ56_13820: ABC transporter permease [K02033]
HWQ56_14460: ABC transporter permease [K02033]
HWQ56_15830: ABC transporter permease [K02033]
HWQ56_16980: ABC transporter permease [K02033]
HWQ56_18230: ABC transporter permease [K02033]
HWQ56_13825: ABC transporter permease [K02034]
HWQ56_14455: ABC transporter permease [K02034]
HWQ56_15835: ABC transporter permease [K02034]
HWQ56_16975: ABC transporter permease [K02034]
HWQ56_18225: ABC transporter permease [K02034]
HWQ56_13830: ABC transporter ATP-binding protein [K02031]
HWQ56_14450: ABC transporter ATP-binding protein [K02031]
HWQ56_15840: ABC transporter ATP-binding protein [K02031]
HWQ56_16970: ABC transporter ATP-binding protein [K02031]
HWQ56_18200: ABC transporter ATP-binding protein [K02031]
HWQ56_18205: ATP-binding cassette domain-containing protein [K02032]
yidC (HWQ56_28740): membrane protein insertase YidC [K03217]
secE (HWQ56_25955): preprotein translocase subunit SecE [K03073]
secG (HWQ56_03835): preprotein translocase subunit SecG [K03075]
secY (HWQ56_25790): preprotein translocase subunit SecY [K03076]
yajC (HWQ56_05580): preprotein translocase subunit YajC [K03210]
secA (HWQ56_23950): preprotein translocase subunit SecA [K03070; EC 7.4.2.8]
ftsY (HWQ56_27180): signal recognition particle-docking protein FtsY [K03110]
secB (HWQ56_01985): protein-export chaperone SecB [K03071]
ffh (HWQ56_05950): signal recognition particle protein [K03106; EC 3.6.5.4]
